Organism: Porphyridium purpureum. Proteins placed by automatic annotation (unreviewed entries).

Sub-pathway: L-leucine from 3-methyl-2-oxobutanoate
Step 3 of 4: 3-isopropylmalate dehydrogenase (EC 1.1.1.85). Genes: FVE85_7589 (A0A5J4ZAL2)
  (2R,3S)-3-isopropylmalate + NAD(+) = 4-methyl-2-oxopentanoate + CO2 + NADH [RHEA:32271]

Not placed at a step:
Other members. Genes: FVE85_7932 (A0A5J4YMP4), FVE85_0497 (A0A5J4Z095)

Pathway: L-leucine biosynthesis (amino-acid biosynthesis) in Porphyridium purpureum.
